A KEGG organism pathway
Organism: Rhodococcoides fascians D188 (Prokaryotes > Bacteria > Actinomycetota > Rhodococcoides)
Projected from a reference pathway through KEGG orthologs, so not all of it need apply to this organism.

[Reactions]
  sn-Glycerol 3-phosphate => 1-Acyl-sn-glycerol 3-phosphate. sn-Glycerol 3-phosphate + Acyl-CoA <=> 1-Acyl-sn-glycerol 3-phosphate + CoA (R00851, EC 2.3.1.15). Catalysed by glycerol-3-phosphate O-acyltransferase: plsB1 (A3L23_01537).
  1-Acyl-sn-glycerol 3-phosphate => Phosphatidate. Phosphatidate + CoA <=> 1-Acyl-sn-glycerol 3-phosphate + Acyl-CoA (R02241, EC 2.3.1.51). Catalysed by 1-acyl-sn-glycerol-3-phosphate acyltransferase: plsC_3 (A3L23_03924), plsC_4 (A3L23_04594).
  1,2-Diacyl-sn-glycerol => Triacylglycerol. Triacylglycerol + CoA <=> 1,2-Diacyl-sn-glycerol + Acyl-CoA (R02251, EC 2.3.1.20). Catalysed by wax synthase / diacylglycerol O-acyltransferase: tgs3 (A3L23_00029), tgs2 (A3L23_00541); diacylglycerol O-acyltransferase / trehalose O-mycolyltransferase / mycolyltransferase Ag85: fbpB_1 (A3L23_02025), fbpB_2 (A3L23_02026).
  1-Acylglycerol => Glycerol. 1-Acylglycerol + H2O <=> Glycerol + Fatty acid (R01351, EC 3.1.1.23). Catalysed by acylglycerol lipase: ytpA_1 (A3L23_01599).
  sn-Glycerol 3-phosphate => Glycerol. sn-Glycerol 3-phosphate + H2O <=> Glycerol + Orthophosphate (R00841, EC 3.1.3.21). Catalysed by glycerol-1-phosphatase: yutF (A3L23_04089).
  Glycerol => sn-Glycerol 3-phosphate. ATP + Glycerol <=> ADP + sn-Glycerol 3-phosphate (R00847, EC 2.7.1.30). Catalysed by glycerol kinase: glpK (A3L23_02208).
  1,2-Diacyl-sn-glycerol => Phosphatidate. ATP + 1,2-Diacyl-sn-glycerol <=> ADP + Phosphatidate (R02240, EC 2.7.1.107). Catalysed by diacylglycerol kinase (ATP): dagK (A3L23_04536).
  D-Glyceraldehyde <=> D-Glycerate. D-Glyceraldehyde + NAD+ + H2O <=> D-Glycerate + NADH + H+ (R01752, EC 1.2.1.3). Catalysed by aldehyde dehydrogenase (NAD+): ald_1 (A3L23_01007).
  D-Glycerate => 2-Phospho-D-glycerate. D-Glycerate + ATP <=> 2-Phospho-D-glycerate + ADP (R08572, EC 2.7.1.165). Catalysed by glycerate 2-kinase: garK_1 (A3L23_00272), garK_2 (A3L23_03466), garK_3 (A3L23_03897).
  Glycerol <=> D-Glyceraldehyde. Glycerol + NADP+ <=> D-Glyceraldehyde + NADPH + H+ (R01041, EC 1.1.1.2). Catalysed by alcohol dehydrogenase (NADP+): adhC2 (A3L23_02749).

This pathway is Glycerolipid metabolism - Rhodococcoides fascians D188.
KEGG pathway rfa00561
Class: Metabolism > Lipid metabolism
